Acetyl-CoA biosynthesis in Kribbella solani

Class: Metabolic intermediate biosynthesis. Proteins placed by automatic annotation (unreviewed entries).

Sub-pathway: acetyl-CoA from acetate
Step 1 of 2: acetate kinase (EC 2.7.2.1). Genes: ackA (HDA44_001671, A0A841DNS0)
  acetate + ATP = acetyl phosphate + ADP [RHEA:11352]
Step 2 of 2: phosphate acetyltransferase (EC 2.3.1.8). Genes: HDA44_001670 (A0A841DKY6)
  acetyl-CoA + phosphate = acetyl phosphate + CoA [RHEA:19521]
